# Flagellar assembly - Arenibacter antarcticus
KEGG pathway aanr02040
Organism: Arenibacter antarcticus (Prokaryotes > Bacteria > Bacteroidota > Arenibacter)
Genes are placed on KEGG's reference pathway by orthology. The organism may not use every step.
Only part of this genome's gene assignments is listed here.
Class: Cellular Processes > Cell motility

Genes
- sigA_1 (KCTC52924_02184): RNA polymerase primary sigma factor [K03086]
- sigA_2 (KCTC52924_03190): RNA polymerase primary sigma factor [K03086]
- rpoN (KCTC52924_00675): RNA polymerase sigma-54 factor [K03092]
